Gut microbiome atlas model msp_1245: Nitrogen metabolism
Organism: Parvimonas sp. KA00067 (metagenomic species pangenome msp_1245)
4 reactions.
The model file names no subsystems; reactions are grouped by the subsystem or pathway that their identifiers have in BiGG, VMH, KEGG or MetaCyc, so a group may be only a fragment of its pathway.

1. Ammonia:(acceptor) oxidoreductase, EC 1.7.1.10, 1.7.99.1
   NADH + 2 H+ + Hydroxylamine -> H2O + NAD + NH3  (cytosol)

2. ammonium-hydroxide:NADP+ oxidoreductase, EC 1.7.1.4
   H2O + 3 NAD + NH4OH -> 3 NADH + 3 H+ + Nitrite  (cytosol)

3. Ammonia:ferredoxin oxidoreductase, EC 1.7.7.1
   8 H+ + Nitrite + 6 Reducedferredoxin -> 2 H2O + NH3 + 6 Oxidizedferredoxin  (cytosol)

4. ethylnitronate:oxygen 2-oxidoreductase (nitrite-forming), EC 1.13.12.16
   O2 + FMNH2 + Ethylnitronate -> H2O + FMN + Acetaldehyde + Nitrite  (cytosol)